Base excision repair - Penaeus chinensis (fleshy prawn)
KEGG pathway pchn03410
Organism: Penaeus chinensis (fleshy prawn) (Eukaryotes > Animals > other Arthropods > Crustaceans)
Projected from a reference pathway through KEGG orthologs, so not all of it need apply to this organism.
Class: Genetic Information Processing > Replication and repair

Genes
Ogg1 (125028073): N-glycosylase/DNA lyase-like [K03660; EC 3.2.2.-, 4.2.99.18]
125029634: endonuclease 8-like 1 [K10567; EC 3.2.2.-, 4.2.99.18]
125046740: endonuclease 8-like 3 isoform X1 [K10569; EC 3.2.2.-, 4.2.99.18]
125040590: uracil-DNA glycosylase-like [K03648; EC 3.2.2.27]
125031166: adenine DNA glycosylase-like [K03575; EC 3.2.2.31]
125035980: DNA-3-methyladenine glycosylase-like [K03652; EC 3.2.2.21]
125043195: LOW QUALITY PROTEIN: cilia- and flagella-associated protein 251-like [K10801; EC 3.2.2.-]
125042755: uncharacterized protein LOC125042755 [K20813; EC 3.2.2.29]
125044252: DNA-(apurinic or apyrimidinic site) endonuclease-like [K10771; EC 3.1.11.2]
PNKP (125038400): uncharacterized protein F21D5.5-like [K08073; EC 3.1.3.32, 2.7.1.78]
gkt (125046073): probable tyrosyl-DNA phosphodiesterase isoform X1 [K10862; EC 3.1.4.-]
125026421: DNA polymerase beta-like [K02330; EC 2.7.7.7, 4.2.99.-]
125044992: DNA polymerase lambda-like [K03512; EC 2.7.7.7, 4.2.99.-]
125039374: high mobility group protein DSP1-like [K10802]
Dsp1 (125044977): high mobility group protein B2-like isoform X1 [K10802]
Parp1 (125034231): poly [ADP-ribose] polymerase 1-like [K24070; EC 2.4.2.30]
125034772: poly [ADP-ribose] polymerase 2-like isoform X1 [K28005; EC 2.4.2.30]
125044645: protein mono-ADP-ribosyltransferase PARP3-like [K10798; EC 2.4.2.-]
125044931: protein mono-ADP-ribosyltransferase PARP3-like [K10798; EC 2.4.2.-]
125045079: protein mono-ADP-ribosyltransferase PARP3-like isoform X1 [K10798; EC 2.4.2.-]
125025122: uncharacterized protein LOC125025122 isoform X1 [K07759; EC 3.2.1.143]
Parg (125038788): poly(ADP-ribose) glycohydrolase-like [K07759; EC 3.2.1.143]
125042723: ADP-ribosylhydrolase ARH3-like isoform X1 [K11687; EC 3.2.1.143]
Aptx (125036254): aprataxin-like [K10863; EC 3.6.1.70, 3.6.1.71, 3.6.1.72]
125031152: uncharacterized protein LOC125031152 isoform X1 [K10803]
125038887: DNA repair protein XRCC1-like isoform X1 [K10803]
tam (125028257): DNA polymerase subunit gamma-1-like [K02332; EC 2.7.7.7]
DNAlig3 (125035785): DNA ligase 3-like isoform X1 [K10776; EC 6.5.1.1]
PolD1 (125039482): LOW QUALITY PROTEIN: DNA polymerase delta catalytic subunit-like [K02327; EC 2.7.7.7]
PolD2 (125030007): DNA polymerase delta subunit 2-like [K02328]
125039556: DNA polymerase delta subunit 3-like [K03504]
DNApol-epsilon255 (125028173): DNA polymerase epsilon catalytic subunit A-like [K02324; EC 2.7.7.7]
DNApol-epsilon58 (125038579): DNA polymerase epsilon subunit 2-like [K02325; EC 2.7.7.7]
Chrac-14 (125041860): DNA polymerase epsilon subunit 3-like [K02326; EC 2.7.7.7]
PolE4 (125029262): DNA polymerase epsilon subunit 4-like [K03506; EC 2.7.7.7]
PCNA (125041573): proliferating cell nuclear antigen-like [K04802]
Gnf1 (125045118): replication factor C subunit 1-like [K10754]
125038570: replication factor C subunit 4-like [K10755]
RfC4 (125043743): replication factor C subunit 2-like [K10755]
RfC3 (125041591): replication factor C subunit 5-like [K10756]
RfC38 (125045236): replication factor C subunit 3-like [K10756]
Fen1 (125032182): flap endonuclease 1-like [K04799; EC 3.1.-.-]
125029702: DNA ligase 1-like isoform X1 [K10747; EC 6.5.1.1, 6.5.1.6, 6.5.1.7]
